Pathway: Two-component system - Pantoea eucalypti
KEGG pathway pey02020
Organism: Pantoea eucalypti (Prokaryotes > Bacteria > Enterobacteria > Pantoea)
Projected from a reference pathway through KEGG orthologs, so not all of it need apply to this organism.
Class: Environmental Information Processing > Signal transduction

Interactions and regulation (reference wiring, genes placed by orthology)
  Orthophosphate is linked to phoR (relation type not given).
  phoR activates phoB by phosphorylation.
  Nitrate/Nitrite is linked to narQ (relation type not given).
  narQ activates EE896_05335 [narP] and narL by phosphorylation.
  narL induces expression of EE896_04340 [narG], narH, narJ and narI.
  Magnesium cation is linked to phoQ (relation type not given).
  phoQ activates phoP by phosphorylation.
  Polymyxin B is linked to phoQ (relation type not given).
  Potassium cation is linked to envZ (relation type not given).
  envZ activates ompR by phosphorylation.
  ompR induces expression of ompC and ompF/EE896_01285 [ompF]/EE896_10805 [ompF].
  D-Glucose 6-phosphate is linked to EE896_16565 [uhpC] (relation type not given).
  EE896_16565 [uhpC] activates uhpB.
  uhpB activates uhpA by phosphorylation.
  uhpA induces expression of uhpT.
  rstB activates rstA by phosphorylation.
  cpxA activates cpxR by phosphorylation.
  cpxR induces expression of degP and mzrA.
  mzrA activates envZ.
  D-Glucose is linked to the complex of rcsC + rcsF (relation type not given).
  The complex of rcsC + rcsF activates rcsD by phosphorylation.
  rcsD activates the complex of rcsA + rcsB by phosphorylation.
  sdiA activates uvrY.
  csrA induces expression of barA.
  barA activates uvrY by phosphorylation.
  Fe3+ is linked to pmrB (relation type not given).
  pmrB activates pmrA by phosphorylation.
  pmrA induces expression of arnB.
  baeS activates baeR by phosphorylation.
  baeR induces expression of EE896_06680 [mdtD] and acrD.
  baeR represses expression of EE896_06695 [mdtA]/EE896_16895 [mdtA], EE896_06690 [mdtB]/EE896_16890 [mdtB] and mdtC/EE896_16885 [mdtC].
  EE896_13680 [evgS]/EE896_10875 [evgS] activates EE896_10870 [evgA] by phosphorylation.
  EE896_13675 [fimZ] induces expression of ampC.
  L-Noradrenaline/L-Adrenaline activates qseC.
  qseC activates EE896_00340 [qseB] by phosphorylation.
  EE896_00340 [qseB] induces expression of EE896_07840 [fliC]/EE896_21400 [fliC], EE896_07850 [fliA], motA, flhD and flhC.
  Potassium cation activates kdbD.
  kdbD activates kdpE by phosphorylation.
  kdpE induces expression of kdpA, kdpB, kdpC and kdpF.
  Ubiquinone/Menaquinone/2-Demethylmenaquinone inhibits arcB.
  arcB activates arcA by phosphorylation.
  EE896_06035 [tctE] activates tctD by phosphorylation.
  tctD induces expression of EE896_06015 [tctA], EE896_06020 [tctB] and EE896_06025 [tctC].
  glnD activates glnB.
  glnB activates EE896_00455 [glnL].
  EE896_00455 [glnL] activates EE896_00450 [glnG] by phosphorylation.
  EE896_00450 [glnG] induces expression of EE896_00460 [glnA].
  Nitrogen is linked to EE896_00455 [glnL] (relation type not given).
  L-Noradrenaline/L-Adrenaline is linked to qseC (relation type not given).
  qseC indirectly activates EE896_04950 [glrK].
  EE896_04950 [glrK] activates the complex of glrR + rpoN by phosphorylation.
  The complex of cheA + EE896_17570 [aer] group (EE896_17570 [aer], EE896_08015 [tsr], EE896_08020 [tsr], EE896_08025 [tsr], EE896_02745 [tsr], EE896_07145 [tar], EE896_07415 [tar], EE896_21290 [tar], EE896_07655 [trg], EE896_09035 [trg], EE896_02645 [mcp], EE896_09305 [mcp], EE896_03515 [mcp], EE896_10345 [mcp], EE896_13405 [mcp], EE896_19615 [mcp], EE896_21035 [mcp], EE896_21340 [mcp]) + cheW activates cheY, cheB and EE896_15120 [cheV] by phosphorylation.
  cheB inhibits EE896_17570 [aer] group by demethylation.
  cheR activates EE896_17570 [aer] group by methylation.
  Fumarate is linked to dcuS (relation type not given).
  dcuS activates dcuR by phosphorylation.
  flgM inhibits EE896_07850 [fliA].

Genes
  phoR (EE896_14910): phosphate regulon sensor histidine kinase PhoR [K07636; EC 2.7.13.3]
  phoB (EE896_14915): phosphate response regulator transcription factor PhoB [K07657]
  pstS (EE896_14905): phosphate ABC transporter substrate-binding protein PstS family protein [K02040]
  pstS (EE896_00235): phosphate ABC transporter substrate-binding protein PstS [K02040]
  phoQ (EE896_11970): two-component system sensor histidine kinase PhoQ [K07637; EC 2.7.13.3]
  phoP (EE896_11965): two-component system response regulator PhoP [K07660]
  envZ (EE896_01830): two-component system sensor histidine kinase EnvZ [K07638; EC 2.7.13.3]
  ompR (EE896_01825): two-component system response regulator OmpR [K07659]
  ompC (EE896_06330): porin OmpC [K09475]
  EE896_01285: porin OmpC [K09476]
  ompF (EE896_12815): porin OmpF [K09476]
  EE896_10805: porin [K09476]
  cpxA (EE896_00755): envelope stress sensor histidine kinase CpxA [K07640; EC 2.7.13.3]
  cpxR (EE896_00760): envelope stress response regulator transcription factor CpxR [K07662]
  mzrA (EE896_02895): EnvZ/OmpR regulon moderator MzrA [K25864]
  rstB (EE896_09235): two-component system sensor histidine kinase RstB [K07639; EC 2.7.13.3]
  rstA (EE896_09240): two-component system response regulator RstA [K07661]
  degP (EE896_15610): serine endoprotease DegP [K04771; EC 3.4.21.107]
  baeS (EE896_06675): two-component system sensor histidine kinase BaeS [K07642; EC 2.7.13.3]
  baeR (EE896_06670): two-component system response regulator BaeR [K07664]
  EE896_06695: MdtA/MuxA family multidrug efflux RND transporter periplasmic adaptor subunit [K07799]
  EE896_16895: MdtA/MuxA family multidrug efflux RND transporter periplasmic adaptor subunit [K07799]
  EE896_06690: MdtB/MuxB family multidrug efflux RND transporter permease subunit [K07788]
  EE896_16890: MMPL family transporter [K07788]
  mdtC (EE896_06685): multidrug efflux RND transporter permease subunit MdtC [K07789]
  EE896_16885: multidrug transporter subunit MdtC [K07789]
  EE896_06680: DHA2 family efflux MFS transporter permease subunit [K18326]
  acrD (EE896_05330): multidrug efflux RND transporter permease AcrD [K18324]
  pmrB (EE896_07960): two-component system sensor histidine kinase PmrB [K07643; EC 2.7.13.3]
  pmrA (EE896_07965): two-component system response regulator PmrA [K07771]
  arnB (EE896_21530): UDP-4-amino-4-deoxy-L-arabinose aminotransferase [K07806; EC 2.6.1.87]
  qseC (EE896_00335): two-component system sensor histidine kinase QseC [K07645; EC 2.7.13.3]
  EE896_00340: response regulator [K07666]
  flhD (EE896_07985): flagellar transcriptional regulator FlhD [K02403]
  flhC (EE896_07990): flagellar transcriptional regulator FlhC [K02402]
  EE896_07840: FliC/FljB family flagellin [K02406]
  EE896_21400: flagellin [K02406]
  EE896_07850: FliA/WhiG family RNA polymerase sigma factor [K02405]
  motA (EE896_07995): flagellar motor stator protein MotA [K02556]
  kdbD (EE896_01250): two-component system sensor histidine kinase KdbD [K07646; EC 2.7.13.3]
  kdpE (EE896_13895): two-component system response regulator KdpE [K07667]
  kdpA (EE896_01235): potassium-transporting ATPase subunit KdpA [K01546]
  kdpB (EE896_01240): potassium-transporting ATPase subunit KdpB [K01547; EC 7.2.2.6]
  kdpC (EE896_01245): potassium-transporting ATPase subunit KdpC [K01548]
  kdpF (EE896_01230): K(+)-transporting ATPase subunit F [K01545]
  arcB (EE896_17205): aerobic respiration two-component sensor histidine kinase ArcB [K07648; EC 2.7.13.3]
  arcA (EE896_16275): two-component system response regulator ArcA [K07773]
  EE896_06035: HAMP domain-containing protein [K07649; EC 2.7.13.3]
  tctD (EE896_06030): transcriptional regulator TctD [K07774]
  EE896_06015: tripartite tricarboxylate transporter permease [K07793]
  EE896_06020: tripartite tricarboxylate transporter TctB family protein [K07794]
  EE896_06025: tripartite tricarboxylate transporter substrate binding protein [K07795]
  dnaA (EE896_00005): chromosomal replication initiator protein DnaA [K02313]
  ddpX (EE896_14255): D-alanyl-D-alanine dipeptidase [K08641; EC 3.4.13.22]
  dcuS (EE896_20700): two-component system sensor histidine kinase DcuS [K07701; EC 2.7.13.3]
  dcuR (EE896_20695): two-component system response regulator DcuR [K07703]
  maeA (EE896_06570): oxaloacetate-decarboxylating malate dehydrogenase [K00027; EC 1.1.1.38]
  narL (EE896_04330): two-component system response regulator NarL [K07684]
  narQ (EE896_05340): nitrate/nitrite two-component system sensor histidine kinase NarQ [K07674; EC 2.7.13.3]
  EE896_05335: response regulator [K07685]
  EE896_04340: nitrate reductase subunit alpha [K00370; EC 1.7.5.1, 1.7.99.-]
  narH (EE896_04345): nitrate reductase subunit beta [K00371; EC 1.7.5.1, 1.7.99.-]
  narI (EE896_04355): respiratory nitrate reductase subunit gamma [K00374; EC 1.7.5.1, 1.7.99.-]
  narJ (EE896_04350): nitrate reductase molybdenum cofactor assembly chaperone [K00373]
  EE896_16565: MFS transporter [K07783]
  uhpB (EE896_16560): signal transduction histidine-protein kinase/phosphatase UhpB [K07675; EC 2.7.13.3]
  uhpA (EE896_16555): transcriptional regulator UhpA [K07686]
  uhpT (EE896_16570): hexose-6-phosphate:phosphate antiporter [K07784]
  rcsF (EE896_15450): Rcs stress response system protein RcsF [K06080]
  rcsC (EE896_06285): two-component system sensor histidine kinase RcsC [K07677; EC 2.7.13.3]
  rcsD (EE896_06295): phosphotransferase RcsD [K07676; EC 2.7.13.3]
  rcsA (EE896_07660): transcriptional regulator RcsA [K07781]
  rcsB (EE896_06290): transcriptional regulator RcsB [K07687]
  barA (EE896_04195): two-component sensor histidine kinase BarA [K07678; EC 2.7.13.3]
  uvrY (EE896_12520): UvrY/SirA/GacA family response regulator transcription factor [K07689]
  sdiA (EE896_12535): transcriptional regulator SdiA [K07782]
  csrA (EE896_04400): carbon storage regulator CsrA [K03563]
  EE896_13680: transporter substrate-binding domain-containing protein [K07679; EC 2.7.13.3]
  EE896_10875: response regulator [K07679; EC 2.7.13.3]
  EE896_10870: response regulator [K07690]
  EE896_13675: response regulator [K07688]
  ampC (EE896_09550): class C beta-lactamase [K01467; EC 3.5.2.6]
  EE896_03360: SCPU domain-containing protein [K27078]
  EE896_03340: fimbrial protein [K27078]
  EE896_03355: SCPU domain-containing protein [K27078]
  EE896_03350: fimbria/pilus periplasmic chaperone [K07346]
  EE896_07225: fimbria/pilus outer membrane usher protein [K07347]
  EE896_03345: fimbria/pilus outer membrane usher protein [K07347]
  glnD (EE896_15590): bifunctional uridylyltransferase/uridylyl-removing protein GlnD [K00990; EC 2.7.7.59]
  glnB (EE896_04965): nitrogen regulatory protein P-II [K04751]
  EE896_00455: nitrogen regulation protein NR(II) [K07708; EC 2.7.13.3]
  EE896_00450: nitrogen regulation protein NR(I) [K07712]
  EE896_00460: glutamate--ammonia ligase [K01915; EC 6.3.1.2]
  dctA (EE896_18465): C4-dicarboxylate transporter DctA [K11103]
  rpoN (EE896_17175): RNA polymerase factor sigma-54 [K03092]
  EE896_04950: HAMP domain-containing protein [K07711; EC 2.7.13.3]
  glrR (EE896_04960): two-component system response regulator GlrR [K07715]
  cheR (EE896_08030): protein-glutamate O-methyltransferase CheR [K00575; EC 2.1.1.80]
  EE896_02645: HAMP domain-containing protein [K03406]
  EE896_09305: methyl-accepting chemotaxis protein [K03406]
  EE896_03515: PAS domain S-box protein [K03406]
  EE896_10345: HAMP domain-containing protein [K03406]
  EE896_13405: HAMP domain-containing protein [K03406]
  EE896_19615: chemotaxis protein [K03406]
  EE896_21035: methyl-accepting chemotaxis protein [K03406]
  EE896_21340: transcription factor [K03406]
  EE896_08015: HAMP domain-containing protein [K05874]
  EE896_08020: HAMP domain-containing protein [K05874]
  EE896_08025: HAMP domain-containing protein [K05874]
  EE896_02745: HAMP domain-containing protein [K05874]
  EE896_07145: HAMP domain-containing protein [K05875]
  EE896_07415: HAMP domain-containing protein [K05875]
  EE896_21290: HAMP domain-containing protein [K05875]
  EE896_07655: HAMP domain-containing protein [K05876]
  EE896_09035: HAMP domain-containing protein [K05876]
  EE896_17570: PAS domain-containing protein [K03776]
  cheW (EE896_08010): chemotaxis protein CheW [K03408]
  cheA (EE896_08005): chemotaxis protein CheA [K03407; EC 2.7.13.3]
  cheY (EE896_08040): chemotaxis protein CheY [K03413]
  cheB (EE896_08035): chemotaxis-specific protein-glutamate methyltransferase CheB [K03412; EC 3.1.1.61, 3.5.1.44]
  EE896_15120: response regulator [K03415]
  EE896_14045: ATP-binding cassette domain-containing protein [K10004; EC 7.4.2.1]
  gltK (EE896_14040): glutamate/aspartate ABC transporter permease GltK [K10002]
  EE896_14035: ABC transporter permease subunit [K10003]
  EE896_14030: glutamate/aspartate ABC transporter substrate-binding protein [K10001]
  crp (EE896_01970): cAMP-activated global transcriptional regulator CRP [K10914]
  EE896_09000: enoyl-CoA hydratase [K13816]
  glsB (EE896_20505): glutaminase B [K01425; EC 3.5.1.2]
  EE896_03560: cytochrome ubiquinol oxidase subunit I [K00425; EC 7.1.1.7]
  cydA (EE896_13790): cytochrome ubiquinol oxidase subunit I [K00425; EC 7.1.1.7]
  cydB (EE896_03565): cytochrome d ubiquinol oxidase subunit II [K00426; EC 7.1.1.7]
  EE896_13785: cytochrome d ubiquinol oxidase subunit II [K00426; EC 7.1.1.7]
  cydX (EE896_13780): cytochrome bd-I oxidase subunit CydX [K00424; EC 7.1.1.7]
  tolC (EE896_03225): outer membrane channel protein TolC [K12340]
  EE896_06750: polysaccharide export protein Wza [K01991]
  EE896_06755: protein tyrosine phosphatase [K25307; EC 3.1.3.48]
  wzc (EE896_06760): tyrosine-protein kinase Wzc [K16692; EC 2.7.10.3]
  EE896_18390: UDP-N-acetylglucosamine 2-epimerase (non-hydrolyzing) [K01791; EC 5.1.3.14]
  wecC (EE896_18385): UDP-N-acetyl-D-mannosamine dehydrogenase [K02472; EC 1.1.1.336]
  EE896_12530: autoinducer synthase [K13061; EC 2.3.1.184]
  flgM (EE896_12210): anti-sigma-28 factor FlgM [K02398]
